Carotenoid biosynthesis - Microcystis panniformis
KEGG pathway mpk00906
Organism: Microcystis panniformis (Prokaryotes > Bacteria > Cyanobacteriota > Microcystis)
Projected from a reference pathway through KEGG orthologs, so not all of it need apply to this organism.
Class: Metabolism > Metabolism of terpenoids and polyketides

Zeaxanthin biosynthesis, lycopene => beta-carotene => zeaxanthin (module M01045, complete in this genome)
1. Lycopene <=> gamma-Carotene (R05341, EC 5.5.1.19). Catalysed by lycopene cyclase CruP: VL20_6410.
2. gamma-Carotene <=> beta-Carotene (R03824, EC 5.5.1.19). Catalysed by lycopene cyclase CruP: VL20_6410.
3. beta-Carotene => beta-Cryptoxanthin. beta-Carotene + 2 Reduced ferredoxin + H+ + Oxygen <=> beta-Cryptoxanthin + 2 Oxidized ferredoxin + H2O (R07558, EC 1.14.13.-). Catalysed by beta-carotene hydroxylase: VL20_110.
4. beta-Cryptoxanthin => Zeaxanthin. beta-Cryptoxanthin + 2 Reduced ferredoxin + H+ + Oxygen <=> Zeaxanthin + 2 Oxidized ferredoxin + H2O (R07559, EC 1.14.13.-). Catalysed by beta-carotene hydroxylase: VL20_110.

Lycopene biosynthesis, geranylgeranyl-PP => lycopene (module M00097, partly present)
1. Geranylgeranyl diphosphate => Prephytoene diphosphate. 2 Geranylgeranyl diphosphate <=> Diphosphate + Prephytoene diphosphate (R02065, EC 2.5.1.32). Catalysed by 15-cis-phytoene synthase: VL20_1911.
2. Prephytoene diphosphate => 15-cis-Phytoene. Prephytoene diphosphate <=> Diphosphate + 15-cis-Phytoene (R04218, EC 2.5.1.32). Catalysed by 15-cis-phytoene synthase: VL20_1911.
3. 15-cis-Phytoene => 15,9'-dicis-Phytofluene. Reaction R09653. No gene is listed for this step.
4. 15,9'-dicis-Phytofluene => 9,15,9'-tricis-zeta-Carotene. Reaction R09654. No gene is listed for this step.
5. 9,15,9'-tricis-zeta-Carotene <=> 9,9'-dicis-zeta-Carotene (R09655, EC 5.2.1.12). Catalysed by zeta-carotene isomerase: VL20_2690.
6. 9,9'-dicis-zeta-Carotene => 7,9,9'-tricis-Neurosporene. 9,9'-dicis-zeta-Carotene + Quinone <=> 7,9,9'-tricis-Neurosporene + Hydroquinone (R09656, EC 1.3.5.6). Catalysed by zeta-carotene desaturase: VL20_1522.
7. 7,9,9'-tricis-Neurosporene => 7,9,7',9'-tetracis-Lycopene. 7,9,9'-tricis-Neurosporene + Quinone <=> 7,9,7',9'-tetracis-Lycopene + Hydroquinone (R09658, EC 1.3.5.6). Catalysed by zeta-carotene desaturase: VL20_1522.
8. 7,9,7',9'-tetracis-Lycopene <=> Lycopene (R07512, EC 5.2.1.13). Catalysed by prolycopene isomerase: VL20_3318.
9. From the product of step 2: 15-cis-Phytoene => all-trans-Phytofluene. Reaction R09692. No gene is listed for this step.
10. all-trans-Phytofluene => all-trans-zeta-Carotene. Reaction R04787. No gene is listed for this step.
11. all-trans-zeta-Carotene => all-trans-Neurosporene. all-trans-zeta-Carotene + Reduced acceptor + Oxygen <=> all-trans-Neurosporene + 2 H2O + Acceptor (R04798, EC 1.3.5.6). Catalysed by zeta-carotene desaturase: VL20_1522.
12. all-trans-Neurosporene => Lycopene. all-trans-Neurosporene + Reduced acceptor + Oxygen <=> Lycopene + Acceptor + 2 H2O (R04800, EC 1.3.5.6). Catalysed by zeta-carotene desaturase: VL20_1522.

Further reactions
* Prephytoene diphosphate => 15-cis-Phytoene. Prephytoene diphosphate <=> all-trans-Phytoene + Diphosphate (R07270, EC 2.5.1.32). Catalysed by 15-cis-phytoene synthase: VL20_1911.
* (2'S)-Deoxymyxol 2'-alpha-L-fucoside <=> (3R,2'S)-Myxol 2'-alpha-L-fucoside (R07556, EC 1.14.13.-). Catalysed by beta-carotene hydroxylase: VL20_110.
* (2'S)-Deoxymyxol 2'-(2,4-di-O-methyl-alpha-L-fucoside) <=> (3R,2'S)-Myxol 2'-(2,4-di-O-methyl-alpha-L-fucoside) (R07554, EC 1.14.13.-). Catalysed by beta-carotene hydroxylase: VL20_110.
* Echinenone => 3'-Hydroxyechinenone. Echinenone + 2 Reduced ferredoxin + H+ + Oxygen <=> 3'-Hydroxyechinenone + 2 Oxidized ferredoxin + H2O (R07561, EC 1.14.13.-). Catalysed by beta-carotene hydroxylase: VL20_110.
* Zeaxanthin => Zeaxanthin diglucoside. Zeaxanthin + 2 UDP-glucose <=> Zeaxanthin diglucoside + 2 UDP (R07574, EC 2.4.1.276). Catalysed by zeaxanthin glucosyltransferase: VL20_1296.

Modules complete in this genome
* Zeaxanthin biosynthesis, lycopene => beta-carotene => zeaxanthin (M01045)
